Organism: Micromonas pusilla CCMP1545
Source: MpusillaCyc enzyme list, placed on PMN pathways by enzyme name (computationally predicted pathway/genome database)

Reactions in order:
1. H+ + H2O + 2'-deoxycytidine => 2'-deoxyuridine + ammonium (EC 3.5.4.5)
   enzyme: deoxycytidine deaminase, encoded by MICPUC2.EUGENE.0000040534
2. 2'-deoxyuridine + ATP => H+ + dUMP + ADP (EC 2.7.1.145, 2.7.1.21)
   no enzyme is linked to this step in the database
3. a 5,10-methylenetetrahydrofolate + dUMP => dTMP + a 7,8-dihydrofolate (EC 2.1.1.45)
   enzyme: thymidylate synthase, encoded by MICPUC2.EUGENE.0000030610
4. thymidine + ATP => H+ + dTMP + ADP (EC 2.7.1.145, 2.7.1.21)
   enzyme: thymidine kinase, encoded by MICPUC2.EUGENE.0000030306
5. 2'-deoxycytidine + a nucleoside triphosphate => dCMP + a nucleoside diphosphate + H+ (EC 2.7.1.74)
   enzyme: 2'-deoxycytidine kinase, encoded by MICPUC2.PIERREANNOT2.00123
   follows step 1
6. ATP + dCMP => ADP + dCDP (EC 2.7.4.25, 2.7.4.14, 2.7.4.13)
   enzyme: dCMP kinase, encoded by MICPUC2.EUGENE.0000031013, E_GW1.13.322.1
7. ATP + dCDP => ADP + dCTP (EC 2.7.4.6)
   no enzyme is linked to this step in the database
8. ATP + dTMP => ADP + dTDP (EC 2.7.4.12, 2.7.4.13, 2.7.4.9)
   enzyme: dTMP kinase, encoded by FGENESH3_KG.C_40065
9. ATP + dTDP => ADP + dTTP (EC 2.7.4.6)
   no enzyme is linked to this step in the database

Genes (7): MICPUC2.EUGENE.0000040534, MICPUC2.EUGENE.0000030610, MICPUC2.EUGENE.0000030306, MICPUC2.PIERREANNOT2.00123, MICPUC2.EUGENE.0000031013, E_GW1.13.322.1, FGENESH3_KG.C_40065

The pathway described above is: superpathway of pyrimidine deoxyribonucleoside salvage

Identifier: PWY-7200
Pathway class: Pyrimidine Nucleotide Salvage
Sub-pathways: pyrimidine deoxyribonucleosides salvage; pyrimidine deoxyribonucleotide phosphorylation
Evidence in the reference record: computational

Summary (from the reference record of this pathway):
General Background Deoxyribonucleotides are synthesised de novo at the diphosphate level through reduction of the 2’-hydroxyl group of the corresponding ribonucleotides (see pyrimidine deoxyribonucleotides de novo biosynthesis I). This reduction is mediated by the key enzyme ribonucleoside-diphosphate reductase. The de novo synthesis of ribonucleotides is very expensive, and organisms have adapted to salvage potential precursors from their environment. Since nucleotides can not be imported into the cell due to the negative charge of the phosphate groups, salvage is limited to free bases and nucleosides. Salvage is very important for many types of organisms and cells. It has been shown that in quiescent or terminally differentiated mammalian cells, resting in the G0 phase, ribonucleotide reductase is not produced due to a block during transcription and the cells rely on salvage for deoxyribonucleotides for DNA repair [PMID 3044582, 1696835]. Similarly, the salvage pathway is the sole provider of deoxyribonucleotides to be used in DNA repair or mitochondrial DNA replication in G1 cells. Studies with the plant Arabidopsis thaliana showed that uracil salvage is necessary for early development [PMID 19563437] and that uridine salvage plays a crucial role in photoassimilate allocation and partioning [PMID 21828290]. The deoxyribonucleosides enter through the cell membrane by facilitated diffusion via a low affinity, high capacity, non-concentrative nucleoside carrier protein with a wide specificity, possessed by almost all animal cells [PMID 3048401]. The next step in the salvage pathway is the phosphorylation of the nucleosides to monophosphates. Once phosphorylation occurs, the nucleotides are trapped intracellularly due to their negative charge. About This Pathway Deoxyribonucleoside kinases salvage deoxyribonucleosides by phosphorylating them at the 5' position. The key enzymes in the salvage of pyrimidine deoxyribonucleosides are thymidine kinase (EC 2.7.1.21), (which also phosphorylates deoxyuridine) and deoxycytidine kinase (EC 2.7.1.74). This salvage pathway is well characterized in bacteria [PMID 402352], mammals [PMID 7494863], and plants [PMID 22897443]. Mammalian cells contain both of these kinases. In humans deoxycytidine kinase is encoded by the DCK gene, while two isozymes, encoded by TK1 and TK2, catalyze thymidine kinase activity [PMID 6281270, 8380161]. Arabidopsis thaliana posseses two thymidine kinase genes (TK1a and TK1b), and a broad substrate range deoxynucleoside kinase encoded by a single DNK gene that can phosphorylate both 2'-deoxyuridine and 2'-deoxycytidine [PMID 22897443]. Most eubacteria also employ this salvage pathway. However, some organisms, including Escherichia coli and Salmonella enterica enterica serovar Typhi, lack the enzyme that phosphorylates deoxycytidine. The yeast Saccharomyces cerevisiae does not have any deoxyribonucleoside kinases, and thus does not possess this pathway. In addition to these two kinases, the pathway also shows how 2'-deoxycytidine can be salvaged for the synthesis of deoxythymidine nucleotides. This is enabled by deamination to 2'-deoxyuridine, followed by phosphorylation by thymidine kinase to form dUMP. The latter can be converted directly to dTMP by the action of thymidylate synthase (EC 2.1.1.45). Once formed, the monophosphates are phosphorylated further to form the triphosphates that are required for DNA synthesis. dTMP is phosphorylated to the diphosphate form by a specific dTMP kinase (EC 2.7.4.9), while dCMP is phosphorylated in eukaryotes by the bifunctional UMP/CMP kinase (EC 2.7.4.14) and in prokaryotes by a dedicated (d)CMP kinase (EC 2.7.4.25). Both diphosphates, dUDP and dCDP, are phosphorylated to the triphosphate forms by the broad-substrate range nucleoside-diphosphate kinase (EC 2.7.4.6).
